Organism: Pseudarthrobacter sulfonivorans. Proteins placed by automatic annotation (unreviewed entries).

Sub-pathway: UDP from UMP (UMPK route)
Step 1 of 1: UMP kinase (EC 2.7.4.22). Genes: pyrH (AU252_03510, A0A0U3Q7R7)
  UMP + ATP = UDP + ADP [RHEA:24400]

Sub-pathway: CTP from UDP
Step 2 of 2: CTP synthase (glutamine hydrolyzing) (EC 6.3.4.2). Genes: pyrG (AU252_02785, A0A0U3QKU3)
  UTP + L-glutamine + ATP + H2O = CTP + L-glutamate + ADP + phosphate + 2 H(+) [RHEA:26426]
  UTP + NH4(+) + ATP = CTP + ADP + phosphate + 2 H(+) [RHEA:16597]
  L-glutamine + H2O = L-glutamate + NH4(+) [RHEA:15889]

Pathway: CTP biosynthesis via de novo pathway (pyrimidine metabolism) in Pseudarthrobacter sulfonivorans.
